Protein modification > methylation > arginine N-methyltransferase activities > type-II arginine N-methyltransferase (PRMT7)
Marchantia polymorpha, MapMan bin assignment (MapMan store resource 538)

Identifier: 18.10.2.2
Parent bin: Protein modification > methylation > arginine N-methyltransferase activities

Genes assigned to this bin (1):
- mapoly0021s0157
